Organism: Chondrus crispus
Source: MapMan bin assignment (Mercator4 X4, Ensembl Plants 39)

Genes assigned to this bin (1):
- CHC_T00009541001 (AP-3 complex subunit sigma)

MapMan bin: Vesicle trafficking > clathrin coated vesicle (CCV) machinery > AP-3 Golgi to vacuole cargo adaptor complex > AP3S small sigma subunit
Identifier: 22.1.5.4
Parent bin: Vesicle trafficking > clathrin coated vesicle (CCV) machinery > AP-3 Golgi to vacuole cargo adaptor complex
